Cysteine Metabolism in Atopostipes suicloacalis DSM 15692
Subsystem of EMBL GEMs Atopostipes suicloacalis DSM 15692, a genome-scale metabolic model of Atopostipes suicloacalis DSM 15692. It holds 8 reactions and 8 genes.
The model file names no subsystems; reactions are grouped by the subsystem or pathway that their identifiers have in BiGG, VMH, KEGG or MetaCyc, so a group may be only a fragment of its pathway.

- Cys-Gly + H2O => L-Cysteine + Glycine in the cytosol. Alanyl aminopeptidase (cys-gly) (EC 3.4.13.18), encoded by WP_073295302.1 or WP_073298354.1.
- ATP + GTP + H2O + Sulfate => Adenosine 5'-phosphosulfate + GDP + Phosphate + Diphosphate in the cytosol. Sulfate adenyltransferase (EC 2.7.7.4), encoded by WP_073297581.1.
- Adenosine 5'-phosphosulfate + ATP => ADP + H+ + 3'-Phosphoadenylyl sulfate in the cytosol. Adenylyl-sulfate kinase (EC 2.7.1.25), encoded by WP_073298051.1.
- 3'-Phosphoadenylyl sulfate + Reduced thioredoxin => 2 H+ + Adenosine 3',5'-bisphosphate + Sulfite + Oxidized thioredoxin in the cytosol. Phosphoadenylyl-sulfate reductase (thioredoxin) (EC 1.8.4.8), encoded by WP_073295884.1.
- H2O + Adenosine 3',5'-bisphosphate => AMP + Phosphate in the cytosol. 3',5'-bisphosphate nucleotidase (EC 3.1.3.7), no gene assigned.
- Glutaredoxin (reduced) + 3'-Phosphoadenylyl sulfate => Glutaredoxin (oxidized) + 2 H+ + Adenosine 3',5'-bisphosphate + Sulfite in the cytosol. Phosphoadenylyl-sulfate reductase (glutaredoxin) (EC 1.8.4.8), encoded by WP_073297828.1.
- Acetyl-CoA + L-Serine <=> O-Acetyl-L-serine + CoA in the cytosol. Serine O-acetyltransferase (EC 2.3.1.30), encoded by WP_073298604.1.
- O-Acetyl-L-serine + Thiosulfate => Acetate + S-Sulfo-L-cysteine in the cytosol. O-acetyl-L-serine sulfhydrylase (EC 2.5.1.47), encoded by WP_073298218.1.

Genes: WP_073298051.1, WP_073295302.1, WP_073298354.1, WP_073295884.1, WP_073297828.1, WP_073297581.1, WP_073298604.1, WP_073298218.1